L-threonine biosynthesis in Fusarium nygamai

Class: Amino-acid biosynthesis. Proteins placed by automatic annotation (unreviewed entries).

Sub-pathway: L-threonine from L-aspartate
Step 2 of 5: aspartate-semialdehyde dehydrogenase (EC 1.2.1.11). Genes: FNYG_01928 (A0A2K0WRG2)
  L-aspartate 4-semialdehyde + phosphate + NADP(+) = 4-phospho-L-aspartate + NADPH + H(+) [RHEA:24284]
Step 3 of 5: homoserine dehydrogenase (EC 1.1.1.3). Genes: FNYG_00898 (A0A2K0WU83)
  L-homoserine + NADP(+) = L-aspartate 4-semialdehyde + NADPH + H(+) [RHEA:15761]
Step 4 of 5: homoserine kinase (EC 2.7.1.39). Genes: FNYG_06294 (A0A2K0WEI2)
  L-homoserine + ATP = O-phospho-L-homoserine + ADP + H(+) [RHEA:13985]
